Pathway: Amphetamine addiction - Leopardus geoffroyi (Geoffroy's cat)
KEGG pathway lgf05031
Organism: Leopardus geoffroyi (Geoffroy's cat) (Eukaryotes > Animals > Mammals > Carnivora)
Genes are placed on KEGG's reference pathway by orthology. The organism may not use every step.
Class: Human Diseases > Substance dependence

Interactions and regulation (reference wiring, genes placed by orthology):
- Dopamine activates DRD1.
- Amfetamine (INN) inhibits MAOB/MAOA.
- PRKCA/PRKCB/PRKCG activates SLC6A3.
- SLC6A3 binds STX1A.
- L-Glutamate activates GRIN1 group (GRIN1, GRIN2A, GRIN2B, GRIN2C, GRIN2D, GRIN3A, GRIN3B) and GRIA1 group (GRIA1, GRIA2, GRIA3, GRIA4).
- Calcium cation binds CALM3 group (CALM3, CALM2, CALML4, CALM1, CALML6, 123590535 [CALM], 123590817 [CALM]).
- CALM3 group activates CAMK2A group (CAMK2A, CAMK2G, CAMK2D, CAMK2B, CAMK4).
- CAMK2A group activates CREB1 group (CREB1, ATF2, ATF4, CREB3L4, CREB3, CREB3L1, CREB3L3, CREB3L2, CREB5, ATF6B).
- CREB1 group induces expression of PDYN, ARC and FOS.
- Amfetamine (INN) activates TH.
- Amfetamine (INN) activates CAMK2G group (CAMK2A, CAMK2G, CAMK2D, CAMK2B).
- CAMK2G group activates SLC6A3.
- PPP1R1B inhibits PPP1CB/PPP1CC/PPP1CA.
- PPP1CB/PPP1CC/PPP1CA inhibits CREB1 group by dephosphorylation.
- ADCY5 activates 3',5'-Cyclic AMP.
- 3',5'-Cyclic AMP activates PRKACB/PRKACA.
- PRKACB/PRKACA activates GRIA1 group, GRIN1 group and CACNA1C/CACNA1D by phosphorylation.
- CALM3 group activates PPP3CB group (PPP3CB, PPP3CC, PPP3CA, PPP3R1, PPP3R2).
- CREB1 group induces expression of FOSB.
- FOSB binds JUN, SIRT1 and HDAC1/HDAC2.
- FOSB represses expression of FOS.
- SIRT1 represses expression of FOS.
- HDAC1/HDAC2 represses expression of FOS.

Genes:
- MAOB (123594037): monoamine oxidase [K00274; EC 1.4.3.4]
- MAOA (123595368): monoamine oxidase [K00274; EC 1.4.3.4]
- TH (123602094): tyrosine 3-monooxygenase [K00501; EC 1.14.16.2]
- DDC (123606192): aromatic-L-amino-acid/L-tryptophan decarboxylase [K01593; EC 4.1.1.28, 4.1.1.105]
- CALM3 (123578148): calmodulin [K02183]
- CALM2 (123580752): calmodulin [K02183]
- CALML4 (123582821): calmodulin [K02183]
- CALM1 (123584214): calmodulin [K02183]
- 123590535: calmodulin [K02183]
- 123590817: calmodulin [K02183]
- CALML6 (123599782): calmodulin [K02183]
- PRKCA (123603949): classical protein kinase C alpha type [K02677; EC 2.7.11.13]
- DRD1 (123610331): dopamine receptor D1 [K04144]
- PRKACB (123598133): protein kinase A [K04345; EC 2.7.11.11]
- PRKACA (123605395): protein kinase A [K04345; EC 2.7.11.11]
- PPP3CB (123577392): serine/threonine-protein phosphatase 2B catalytic subunit [K04348; EC 3.1.3.16]
- PPP3CC (123587585): serine/threonine-protein phosphatase 2B catalytic subunit [K04348; EC 3.1.3.16]
- PPP3CA (123594809): serine/threonine-protein phosphatase 2B catalytic subunit [K04348; EC 3.1.3.16]
- ATF4 (123591500): cyclic AMP-dependent transcription factor ATF-4 [K04374]
- FOS (123584094): proto-oncogene protein c-fos [K04379]
- JUN (123597974): transcription factor AP-1 [K04448]
- ATF2 (123599104): cyclic AMP-dependent transcription factor ATF-2 [K04450]
- CAMK2A (123576376): calcium/calmodulin-dependent protein kinase (CaM kinase) II [K04515; EC 2.7.11.17]
- CAMK2G (123577405): calcium/calmodulin-dependent protein kinase (CaM kinase) II [K04515; EC 2.7.11.17]
- CAMK2D (123593459): calcium/calmodulin-dependent protein kinase (CaM kinase) II [K04515; EC 2.7.11.17]
- CAMK2B (123606146): calcium/calmodulin-dependent protein kinase (CaM kinase) II [K04515; EC 2.7.11.17]
- STX1A (123588805): syntaxin-1A isoform X1 [K04560]
- CACNA1C (123591276): voltage-dependent calcium channel L type alpha-1C [K04850]
- CACNA1D (123605748): voltage-dependent calcium channel L type alpha-1D [K04851]
- SLC6A3 (123583959): solute carrier family 6 (neurotransmitter transporter, dopamine) member 3 [K05036]
- GRIA1 (123575836): glutamate receptor 1 [K05197]
- GRIA2 (123590958): glutamate receptor 2 [K05198]
- GRIA3 (123595190): glutamate receptor 3 [K05199]
- GRIA4 (123600584): glutamate receptor 4 [K05200]
- GRIN1 (123593831): glutamate receptor ionotropic, NMDA 1 [K05208]
- GRIN2A (123589657): glutamate receptor ionotropic, NMDA 2A [K05209]
- GRIN2B (123591726): glutamate receptor ionotropic, NMDA 2B [K05210]
- GRIN2C (123604521): glutamate receptor ionotropic, NMDA 2C [K05211]
- GRIN2D (123578107): glutamate receptor ionotropic, NMDA 2D [K05212]
- GRIN3A (123593662): glutamate receptor ionotropic, NMDA 3A [K05213]
- GRIN3B (123604976): glutamate receptor ionotropic, NMDA 3B [K05214]
- CAMK4 (123609574): calcium/calmodulin-dependent protein kinase IV [K05869; EC 2.7.11.17]
- CREB1 (123599378): cyclic AMP-responsive element-binding protein 1 [K05870]
- HDAC1 (123597533): histone deacetylase 1/2 [K06067; EC 3.5.1.98]
- HDAC2 (123608888): histone deacetylase 1/2 [K06067; EC 3.5.1.98]
- PPP3R1 (123580885): serine/threonine-protein phosphatase 2B regulatory subunit [K06268]
- PPP3R2 (123593663): serine/threonine-protein phosphatase 2B regulatory subunit [K06268]
- PPP1CB (123581293): serine/threonine-protein phosphatase PP1 catalytic subunit [K06269; EC 3.1.3.16]
- PPP1CC (123587273): serine/threonine-protein phosphatase PP1 catalytic subunit [K06269; EC 3.1.3.16]
- PPP1CA (123601998): serine/threonine-protein phosphatase PP1 catalytic subunit [K06269; EC 3.1.3.16]
- ADCY5 (123610975): adenylate cyclase 5 [K08045; EC 4.6.1.1]
- SLC18A2 (123577132): MFS transporter, DHA1 family, solute carrier family 18 (vesicular amine transporter), member A1/2 [K08155]
- SLC18A1 (123582755): MFS transporter, DHA1 family, solute carrier family 18 (vesicular amine transporter), member A1/2 [K08155]
- FOSB (123578197): protein FosB [K09029]
- CREB5 (123606620): cyclic AMP-responsive element-binding protein 5 [K09047]
- CREB3L4 (123586687): cyclic AMP-responsive element-binding protein 3 [K09048]
- CREB3 (123593561): cyclic AMP-responsive element-binding protein 3 [K09048]
- CREB3L1 (123602264): cyclic AMP-responsive element-binding protein 3 [K09048]
- CREB3L3 (123605120): cyclic AMP-responsive element-binding protein 3 [K09048]
- CREB3L2 (123606929): cyclic AMP-responsive element-binding protein 3 [K09048]
- ATF6B (123608179): cyclic AMP-dependent transcription factor ATF-6 beta [K09049]
- SIRT1 (123576587): NAD-dependent protein deacetylase sirtuin 1 [K11411; EC 2.3.1.286]
- PPP1R1B (123603594): protein phosphatase 1 regulatory subunit 1B [K15494]
- PDYN (123580405): proenkephalin B (prodynorphin) [K15840]
- ARC (123585384): activity-regulated cytoskeleton-associated protein [K15867]
- PRKCB (123589468): classical protein kinase C beta type [K19662; EC 2.7.11.13]
- PRKCG (123578626): classical protein kinase C gamma type [K19663; EC 2.7.11.13]
